FoF1-type ATP synthase in Fuerstiella marisgermanici NH11

Genome GCF_001983935.1 (Planctomycetota); 9 of 12 orthologous groups present.

- AtpA, FoF1-type ATP synthase, alpha subunit (COG0056; EC 7.1.2.2): Fuma_RS07510 (WP_077023584.1, 506 aa), Fuma_RS22960 (WP_077026174.1, 504 aa)
  ATP + H2O + 4 H(+)(in) = ADP + phosphate + 5 H(+)(out)
- AtpD, FoF1-type ATP synthase, beta subunit (COG0055; EC 7.1.2.2): Fuma_RS07500 (WP_077023582.1, 481 aa), Fuma_RS22995 (WP_077026180.1, 469 aa)
  ATP + H2O + 4 H(+)(in) = ADP + phosphate + 5 H(+)(out)
- AtpG, FoF1-type ATP synthase, gamma subunit (COG0224; EC 7.1.2.2): Fuma_RS07505 (WP_077023583.1, 294 aa), Fuma_RS22955 (WP_077026173.1, 309 aa)
  ATP + H2O + 4 H(+)(in) = ADP + phosphate + 5 H(+)(out)
- AtpH, FoF1-type ATP synthase, delta subunit (COG0712; EC 7.1.2.2): Fuma_RS07515 (WP_077023585.1, 212 aa)
  ATP + H2O + 4 H(+)(in) = ADP + phosphate + 5 H(+)(out)
- AtpC, FoF1-type ATP synthase, epsilon subunit (COG0355; EC 7.1.2.2): Fuma_RS07495 (WP_077023581.1, 132 aa), Fuma_RS22990 (WP_229360720.1, 133 aa)
  ATP + H2O + 4 H(+)(in) = ADP + phosphate + 5 H(+)(out)
- AtpB, FoF1-type ATP synthase, membrane subunit a (COG0356; EC 7.1.2.2): Fuma_RS07530 (WP_077023587.1, 300 aa), Fuma_RS22975 (WP_229360719.1, 227 aa)
  ATP + H2O + 4 H(+)(in) = ADP + phosphate + 5 H(+)(out)
- AtpF, FoF1-type ATP synthase, membrane subunit b or b' (COG0711; EC 7.1.2.2): Fuma_RS02785 (WP_077022788.1, 692 aa), Fuma_RS07520 (WP_077023586.1, 210 aa), Fuma_RS22965 (WP_077026175.1, 256 aa), Fuma_RS24510 (WP_077026436.1, 919 aa)
  ATP + H2O + 4 H(+)(in) = ADP + phosphate + 5 H(+)(out)
- AtpE, FoF1-type ATP synthase, membrane subunit c/Archaeal/vacuolar-type H+-ATPase, subunit K (COG0636; EC 7.1.2.2): Fuma_RS07525 (WP_229360872.1, 96 aa), Fuma_RS22970 (WP_077026176.1, 85 aa)
  ATP + H2O + 4 H(+)(in) = ADP + phosphate + 5 H(+)(out)
- AtpR, Na+-translocating membrane ATPase (N-ATPase) assembly subunit AtpR (COG5757; EC 7.1.2.2): Fuma_RS22980 (WP_077026177.1, 96 aa)
  ATP + H2O + 4 H(+)(in) = ADP + phosphate + 5 H(+)(out)
Not found in this genome: AtpI (COG3312), AtpZ (COG5336), Atp1 (COG5756)
